A KEGG organism pathway
Organism: Pseudodesulfovibrio indicus (Prokaryotes > Bacteria > Thermodesulfobacteriota > Pseudodesulfovibrio)
Projected from a reference pathway through KEGG orthologs, so not all of it need apply to this organism.

[Reaction sequence 1 (genes listed for only part of it)]
1. 5-Phospho-alpha-D-ribose 1-diphosphate <=> 1-(5-Phospho-D-ribosyl)-ATP. 1-(5-Phospho-D-ribosyl)-ATP + Diphosphate <=> ATP + 5-Phospho-alpha-D-ribose 1-diphosphate (R01071, EC 2.4.2.17). Catalysed by ATP phosphoribosyltransferase: AWY79_01595.
2. 1-(5-Phospho-D-ribosyl)-ATP => Phosphoribosyl-AMP. Reaction R04035. No gene is listed for this step.
3. Phosphoribosyl-AMP => 5-(5-Phospho-D-ribosylaminoformimino)-1-(5-phosphoribosyl)-imidazole-4-carboxamide. Phosphoribosyl-AMP + H2O <=> 5-(5-Phospho-D-ribosylaminoformimino)-1-(5-phosphoribosyl)-imidazole-4-carboxamide (R04037, EC 3.5.4.19). Catalysed by phosphoribosyl-AMP cyclohydrolase: AWY79_01600.
4. 5-(5-Phospho-D-ribosylaminoformimino)-1-(5-phosphoribosyl)-imidazole-4-carboxamide <=> N-(5'-Phospho-D-1'-ribulosylformimino)-5-amino-1-(5''-phospho-D-ribosyl)-4-imidazolecarboxamide (R04640, EC 5.3.1.16). Catalysed by phosphoribosylformimino-5-aminoimidazole carboxamide ribotide isomerase: AWY79_15120.
5. N-(5'-Phospho-D-1'-ribulosylformimino)-5-amino-1-(5''-phospho-D-ribosyl)-4-imidazolecarboxamide => D-erythro-1-(Imidazol-4-yl)glycerol 3-phosphate. N-(5'-Phospho-D-1'-ribulosylformimino)-5-amino-1-(5''-phospho-D-ribosyl)-4-imidazolecarboxamide + L-Glutamine <=> D-erythro-1-(Imidazol-4-yl)glycerol 3-phosphate + 1-(5'-Phosphoribosyl)-5-amino-4-imidazolecarboxamide + L-Glutamate (R04558, EC 4.3.2.10). Catalysed by imidazole glycerol-phosphate synthase subunit HisF: AWY79_10345, AWY79_11135; imidazole glycerol-phosphate synthase subunit HisH: AWY79_10340, AWY79_11140.
6. D-erythro-1-(Imidazol-4-yl)glycerol 3-phosphate => 3-(Imidazol-4-yl)-2-oxopropyl phosphate. D-erythro-1-(Imidazol-4-yl)glycerol 3-phosphate <=> 3-(Imidazol-4-yl)-2-oxopropyl phosphate + H2O (R03457, EC 4.2.1.19). Catalysed by imidazoleglycerol-phosphate dehydratase: AWY79_15130.
7. 3-(Imidazol-4-yl)-2-oxopropyl phosphate <=> L-Histidinol phosphate. L-Histidinol phosphate + 2-Oxoglutarate <=> 3-(Imidazol-4-yl)-2-oxopropyl phosphate + L-Glutamate (R03243, EC 2.6.1.9). Catalysed by histidinol-phosphate aminotransferase: AWY79_04275.
8. L-Histidinol phosphate => L-Histidinol. Reaction R03013. No gene is listed for this step.
9. L-Histidinol => L-Histidinal. L-Histidinol + NAD+ <=> L-Histidinal + NADH + H+ (R03012, EC 1.1.1.23). Catalysed by histidinol dehydrogenase: AWY79_09745.
10. L-Histidinal => L-Histidine. L-Histidinal + H2O + NAD+ <=> L-Histidine + NADH + H+ (R01163, EC 1.1.1.23). Catalysed by histidinol dehydrogenase: AWY79_09745.

[Compounds on the reference map, across all species]
L-Glutamate; 2-Oxoglutarate; L-Aspartate; 5-Phospho-alpha-D-ribose 1-diphosphate; L-Histidine; Carnosine; Histamine; N-Formimino-L-glutamate; Urocanate; L-Histidinol; N-Formyl-L-aspartate; N-Formyl-L-glutamate; L-Histidinol phosphate; N(pi)-Methyl-L-histidine; beta-Alanyl-N(pi)-methyl-L-histidine; 3-(Imidazol-4-yl)-2-oxopropyl phosphate; L-Histidinal; 1-(5-Phospho-D-ribosyl)-ATP; Phosphoribosyl-AMP; Imidazole-4-acetate; Imidazol-5-yl-pyruvate; N-Formimino-L-aspartate; 4-Imidazolone-5-propanoate; 1-(5-Phosphoribosyl)imidazole-4-acetate; D-erythro-1-(Imidazol-4-yl)glycerol 3-phosphate; 1-(5'-Phosphoribosyl)-5-amino-4-imidazolecarboxamide; 5-(5-Phospho-D-ribosylaminoformimino)-1-(5-phosphoribosyl)-imidazole-4-carboxamide; N-(5'-Phospho-D-1'-ribulosylformimino)-5-amino-1-(5''-phospho-D-ribosyl)-4-imidazolecarboxamide; N-Methylhistamine; Imidazole-4-acetaldehyde; (1-Ribosylimidazole)-4-acetate; 4-Imidazolone-5-acetate; 4-(beta-Acetylaminoethyl)imidazole; Hydantoin-5-propionate; Imidazole lactate; Ergothioneine; Thiourocanic acid; 4-Oxoglutaramate; Hercynine; Methylimidazole acetaldehyde; Methylimidazoleacetic acid; N-Carbamyl-L-glutamate; Isoglutamine; Formylisoglutamine; Dihydrourocanate; S-(Hercyn-2-yl)-L-cysteine S-oxide; gamma-L-Glutamyl-S-(hercyn-2-yl)-L-cysteine S-oxide

The pathway described above: Histidine metabolism - Pseudodesulfovibrio indicus
KEGG pathway dej00340
Class: Metabolism > Amino acid metabolism

[Related pathways]
- Pentose phosphate pathway; Purine metabolism; Alanine, aspartate and glutamate metabolism
